Malonyl-CoA biosynthesis in Rhodosalinus sediminis

Class: Lipid metabolism. Proteins placed by automatic annotation (unreviewed entries).

Sub-pathway: malonyl-CoA from acetyl-CoA
Step 1 of 1: biotin carboxylase (EC 6.3.4.14). Genes: accC (DRV84_11555, A0A3D9BQ58)
  N(6)-biotinyl-L-lysyl-[protein] + hydrogencarbonate + ATP = N(6)-carboxybiotinyl-L-lysyl-[protein] + ADP + phosphate + H(+) [RHEA:13501]
Step 1 of 1: acetyl-CoA carboxytransferase (EC 2.1.3.15). Genes: accD (DRV84_04365, A0A3D9BXQ8), accA (DRV84_00475, A0A3D9BYX6)
  N(6)-carboxybiotinyl-L-lysyl-[protein] + acetyl-CoA = N(6)-biotinyl-L-lysyl-[protein] + malonyl-CoA [RHEA:54728]
